SapurV1A.0149s0490 targets
Salix purpurea, PlantRegMap

Method: promoter motif matches that lie in conserved elements or pass the FunTFBS conservation filter

Targets with a functional binding site (FunTFBS) (36):
SapurV1A.0369s0160, SapurV1A.0042s0400, SapurV1A.0430s0220, SapurV1A.0162s0320, SapurV1A.0028s0110, SapurV1A.0525s0010, SapurV1A.1220s0030, SapurV1A.0326s0220, SapurV1A.0363s0010, SapurV1A.0089s0420, SapurV1A.1189s0050, SapurV1A.0405s0160, SapurV1A.3437s0010, SapurV1A.1786s0020, SapurV1A.0045s0390, SapurV1A.0808s0140, SapurV1A.1092s0080, SapurV1A.0344s0280, SapurV1A.0231s0230, SapurV1A.0080s0010, SapurV1A.0778s0040, SapurV1A.0484s0250, SapurV1A.0532s0180, SapurV1A.0657s0040, SapurV1A.0181s0160,
SapurV1A.0292s0170, SapurV1A.0613s0110, SapurV1A.0374s0330, SapurV1A.0014s0630, SapurV1A.0141s0150, SapurV1A.0153s0040, SapurV1A.0155s0130, SapurV1A.0765s0080, SapurV1A.0367s0250, SapurV1A.0085s0440, SapurV1A.0001s0780

Targets with a motif in a conserved element (223):
SapurV1A.0651s0010, SapurV1A.1381s0060, SapurV1A.0060s0710, SapurV1A.0365s0200, SapurV1A.2824s0010, SapurV1A.0608s0150, SapurV1A.1780s0030, SapurV1A.3204s0030, SapurV1A.0172s0200, SapurV1A.0533s0350, SapurV1A.1030s0120, SapurV1A.0194s0010, SapurV1A.0766s0080, SapurV1A.1614s0030, SapurV1A.1480s0090, SapurV1A.1606s0030, SapurV1A.0459s0150, SapurV1A.1243s0010, SapurV1A.1416s0010, SapurV1A.0644s0140, SapurV1A.0038s0500, SapurV1A.0625s0040, SapurV1A.0035s0860, SapurV1A.0081s0110, SapurV1A.0036s0470,
SapurV1A.1835s0020, SapurV1A.2660s0020, SapurV1A.0614s0090, SapurV1A.0067s0070, SapurV1A.0499s0090, SapurV1A.0023s0750, SapurV1A.1605s0010, SapurV1A.0643s0080, SapurV1A.1457s0040, SapurV1A.0012s0330, SapurV1A.3053s0020, SapurV1A.2248s0010, SapurV1A.0561s0230, SapurV1A.0802s0040, SapurV1A.0321s0320, SapurV1A.0956s0060, SapurV1A.0500s0250, SapurV1A.0514s0080, SapurV1A.0211s0010, SapurV1A.0836s0110, SapurV1A.0010s0060, SapurV1A.0219s0450, SapurV1A.1030s0130, SapurV1A.0036s1080, SapurV1A.0396s0040,
SapurV1A.0106s0120, SapurV1A.2172s0010, SapurV1A.0391s0300, SapurV1A.1167s0070, SapurV1A.0976s0090, SapurV1A.0960s0100, SapurV1A.1614s0040, SapurV1A.0535s0030, SapurV1A.0185s0200, SapurV1A.3733s0010, SapurV1A.0270s0270, SapurV1A.0125s0130, SapurV1A.1565s0010, SapurV1A.0711s0050, SapurV1A.0200s0050, SapurV1A.0661s0090, SapurV1A.1611s0010, SapurV1A.0729s0240, SapurV1A.0110s0050, SapurV1A.0555s0060, SapurV1A.0090s0820, SapurV1A.4677s0010, SapurV1A.0596s0120, SapurV1A.2331s0010, SapurV1A.1381s0050,
SapurV1A.0764s0090, SapurV1A.0660s0110, SapurV1A.0389s0100, SapurV1A.0130s0510, SapurV1A.1875s0010, SapurV1A.0172s0300, SapurV1A.0456s0120, SapurV1A.1769s0020, SapurV1A.0668s0230, SapurV1A.0057s0330, SapurV1A.2264s0030, SapurV1A.1282s0060, SapurV1A.0090s0300, SapurV1A.0709s0070, SapurV1A.0021s0590, SapurV1A.0040s0040, SapurV1A.0007s0500, SapurV1A.0262s0230, SapurV1A.0019s0040, SapurV1A.0005s1020, SapurV1A.0244s0090, SapurV1A.0110s0150, SapurV1A.0276s0100, SapurV1A.0183s0150, SapurV1A.0051s0110,
SapurV1A.0268s0080, SapurV1A.0533s0340, SapurV1A.0013s0990, SapurV1A.0001s2500, SapurV1A.0842s0140, SapurV1A.0407s0210, SapurV1A.0474s0210, SapurV1A.1982s0020, SapurV1A.0063s0040, SapurV1A.0970s0080, SapurV1A.0135s0300, SapurV1A.0078s0260, SapurV1A.0541s0080, SapurV1A.0016s0980, SapurV1A.0508s0180, SapurV1A.0029s0390, SapurV1A.2486s0020, SapurV1A.1878s0020, SapurV1A.1387s0040, SapurV1A.2993s0020, SapurV1A.1944s0050, SapurV1A.1660s0020, SapurV1A.0379s0030, SapurV1A.0480s0170, SapurV1A.0766s0040,
SapurV1A.0010s0590, SapurV1A.1383s0050, SapurV1A.2241s0030, SapurV1A.0024s0380, SapurV1A.0137s0180, SapurV1A.0468s0090, SapurV1A.0933s0070, SapurV1A.0233s0110, SapurV1A.0633s0210, SapurV1A.0002s0700, SapurV1A.0524s0080, SapurV1A.0364s0110, SapurV1A.1049s0010, SapurV1A.1302s0050, SapurV1A.0095s0100, SapurV1A.0086s0280, SapurV1A.0705s0090, SapurV1A.0608s0240, SapurV1A.2649s0020, SapurV1A.0574s0180, SapurV1A.0033s0300, SapurV1A.0010s0870, SapurV1A.0006s0610, SapurV1A.1219s0050, SapurV1A.0029s0600,
SapurV1A.0550s0200, SapurV1A.1757s0010, SapurV1A.1351s0010, SapurV1A.0489s0010, SapurV1A.0060s0400, SapurV1A.1239s0050, SapurV1A.0050s0720, SapurV1A.0036s0880, SapurV1A.0008s0590, SapurV1A.0073s0430, SapurV1A.1647s0010, SapurV1A.0001s1950, SapurV1A.0084s0280, SapurV1A.0052s0460, SapurV1A.0449s0220, SapurV1A.0297s0160, SapurV1A.0218s0460, SapurV1A.1688s0030, SapurV1A.0005s1130, SapurV1A.0577s0140, SapurV1A.0283s0060, SapurV1A.0821s0150, SapurV1A.0039s0470, SapurV1A.1412s0110, SapurV1A.0114s0400,
SapurV1A.0101s0360, SapurV1A.0669s0100, SapurV1A.0502s0190, SapurV1A.0671s0120, SapurV1A.0060s0170, SapurV1A.0012s0480, SapurV1A.0395s0190, SapurV1A.0278s0350, SapurV1A.0342s0150, SapurV1A.0011s0620, SapurV1A.0005s0400, SapurV1A.0187s0330, SapurV1A.0263s0390, SapurV1A.0694s0010, SapurV1A.0745s0010, SapurV1A.2199s0040, SapurV1A.0727s0080, SapurV1A.0289s0180, SapurV1A.0007s1180, SapurV1A.0051s0290, SapurV1A.0524s0120, SapurV1A.0214s0350, SapurV1A.3393s0020, SapurV1A.0043s0800, SapurV1A.0153s0370,
SapurV1A.3114s0010, SapurV1A.0787s0160, SapurV1A.0017s0270, SapurV1A.0018s0800, SapurV1A.0016s0590, SapurV1A.0443s0100, SapurV1A.1747s0030, SapurV1A.0022s0150, SapurV1A.0183s0160, SapurV1A.1676s0020, SapurV1A.1028s0020, SapurV1A.0262s0220, SapurV1A.0450s0210, SapurV1A.0923s0070, SapurV1A.0004s0240, SapurV1A.0793s0040, SapurV1A.0988s0090, SapurV1A.1156s0130, SapurV1A.0712s0060, SapurV1A.0013s0770, SapurV1A.1046s0040, SapurV1A.0387s0090, SapurV1A.0311s0170
